Organism: Eucalyptus grandis
Source: MapMan bin assignment (PLAZA 5.0)

Genes assigned to this bin (1):
- LOC104425501 (DNA-3-methyladenine glycosylase)

MapMan bin: DNA damage response > base excision repair (BER) > methyladenine-DNA glycosylase (MAG)
Identifier: 14.5.3
Parent bin: DNA damage response > base excision repair (BER)
